GDP-alpha-D-mannose biosynthesis in Motilimonas pumila

Class: Nucleotide-sugar biosynthesis. Proteins placed by automatic annotation (unreviewed entries).

Sub-pathway: GDP-alpha-D-mannose from alpha-D-mannose 1-phosphate (GTP route)
Step 1 of 1: mannose-1-phosphate guanylyltransferase (EC 2.7.7.13). Genes: D1Z90_11435 (A0A418YDS6)
  alpha-D-mannose 1-phosphate + GTP + H(+) = GDP-alpha-D-mannose + diphosphate [RHEA:15229]
